L-tryptophan biosynthesis in Escherichia coli O139:H28 str. E24377A

Class: Amino-acid biosynthesis. Proteins placed by automatic annotation (unreviewed entries).

Sub-pathway: L-tryptophan from chorismate
Step 1 of 5: anthranilate synthase (EC 4.1.3.27). Genes: trpE (EcE24377A_1463, A7ZL83)
  chorismate + L-glutamine = anthranilate + pyruvate + L-glutamate + H(+) [RHEA:21732]
Step 2 of 5: anthranilate phosphoribosyltransferase (EC 2.4.2.18); anthranilate synthase (EC 4.1.3.27). Genes: trpD (EcE24377A_1462, A7ZL81)
  N-(5-phospho-beta-D-ribosyl)anthranilate + diphosphate = 5-phospho-alpha-D-ribose 1-diphosphate + anthranilate [RHEA:11768]
  chorismate + L-glutamine = anthranilate + pyruvate + L-glutamate + H(+) [RHEA:21732]
Step 4 of 5: indole-3-glycerol-phosphate synthase (EC 4.1.1.48); phosphoribosylanthranilate isomerase (EC 5.3.1.24). Genes: trpC (EcE24377A_1461, A7ZL80)
  1-(2-carboxyphenylamino)-1-deoxy-D-ribulose 5-phosphate + H(+) = (1S,2R)-1-C-(indol-3-yl)glycerol 3-phosphate + CO2 + H2O [RHEA:23476]
  N-(5-phospho-beta-D-ribosyl)anthranilate = 1-(2-carboxyphenylamino)-1-deoxy-D-ribulose 5-phosphate [RHEA:21540]
